L-leucine degradation in Macaca nemestrina

Class: Amino-acid degradation. Proteins placed by automatic annotation (unreviewed entries).

Sub-pathway: (S)-3-hydroxy-3-methylglutaryl-CoA from 3-isovaleryl-CoA
Step 1 of 3: isovaleryl-CoA dehydrogenase (EC 1.3.8.4); short-chain acyl-CoA dehydrogenase (EC 1.3.8.1). Genes: ENSMNEG00000021426.1 (A0A2K6AZV4)
  3-methylbutanoyl-CoA + oxidized [electron-transfer flavoprotein] + H(+) = 3-methylbut-2-enoyl-CoA + reduced [electron-transfer flavoprotein] [RHEA:12276]
  butanoyl-CoA + oxidized [electron-transfer flavoprotein] + H(+) = (2E)-butenoyl-CoA + reduced [electron-transfer flavoprotein] [RHEA:24004]
  hexanoyl-CoA + oxidized [electron-transfer flavoprotein] + H(+) = (2E)-hexenoyl-CoA + reduced [electron-transfer flavoprotein] [RHEA:43464]
  pentanoyl-CoA + oxidized [electron-transfer flavoprotein] + H(+) = (2E)-pentenoyl-CoA + reduced [electron-transfer flavoprotein] [RHEA:43456]
Step 1 of 3: isovaleryl-CoA dehydrogenase (EC 1.3.8.4); short-chain acyl-CoA dehydrogenase (EC 1.3.8.1). Genes: ENSMNEG00000021426.1 (A0A2K6AZU8)
  3-methylbutanoyl-CoA + oxidized [electron-transfer flavoprotein] + H(+) = 3-methylbut-2-enoyl-CoA + reduced [electron-transfer flavoprotein] [RHEA:12276]
  hexanoyl-CoA + oxidized [electron-transfer flavoprotein] + H(+) = (2E)-hexenoyl-CoA + reduced [electron-transfer flavoprotein] [RHEA:43464]
  butanoyl-CoA + oxidized [electron-transfer flavoprotein] + H(+) = (2E)-butenoyl-CoA + reduced [electron-transfer flavoprotein] [RHEA:24004]
  pentanoyl-CoA + oxidized [electron-transfer flavoprotein] + H(+) = (2E)-pentenoyl-CoA + reduced [electron-transfer flavoprotein] [RHEA:43456]
Step 2 of 3: methylcrotonoyl-CoA carboxylase (EC 6.4.1.4). Genes: ENSMNEG00000028784.1 (A0A2K6BB56)
  3-methylbut-2-enoyl-CoA + hydrogencarbonate + ATP = 3-methyl-(2E)-glutaconyl-CoA + ADP + phosphate + H(+) [RHEA:13589]
